Taurine biosynthesis in Operophtera brumata

Class: Organosulfur biosynthesis. Proteins placed by automatic annotation (unreviewed entries).

Sub-pathway: hypotaurine from L-cysteine
Step 1 of 2: cysteine dioxygenase (EC 1.13.11.20). Genes: OBRU01_14822 (A0A0L7L5T3)
  L-cysteine + O2 = 3-sulfino-L-alanine + H(+) [RHEA:20441]
